Type VI secretion system in Chromohalobacter salexigens DSM 3043

Genome GCF_000055785.1 (Gammaproteobacteria); 14 of 25 orthologous groups present.

- TssA, Type VI secretion system cap component TssA/VasJ/EvfE, contains ImpA_N domain (COG3515): CSAL_RS11490 (WP_011507553.1, 371 aa)
- TssB, Type VI secretion system sheath component TssB/VipA/Hcp2 (COG3516): CSAL_RS11540 (WP_011507564.1, 177 aa)
- TssC, Type VI secretion system sheath component TssC/VipB (COG3517): CSAL_RS11545 (WP_011507565.1, 499 aa)
- TssD, Type VI secretion system tube protein TssD/Hcp (COG3157): CSAL_RS11495 (WP_011507554.1, 176 aa)
- TssE, Type VI secretion system baseplate component TssE (COG3518): CSAL_RS11550 (WP_011507566.1, 160 aa)
- TssF, Type VI secretion system baseplate component TssF/VasA (COG3519): CSAL_RS11555 (WP_011507567.1, 611 aa)
- TssG, Type VI secretion system baseplate component TssG (COG3520): CSAL_RS11560 (WP_043558467.1, 358 aa)
- TssI, Type VI secretion system spike component VgrG/TssI (COG3501): CSAL_RS01025 (WP_011505514.1, 869 aa), CSAL_RS11455 (WP_280512632.1, 390 aa), CSAL_RS11475 (WP_244846353.1, 871 aa), CSAL_RS11570 (WP_011507570.1, 871 aa)
- TssJ, Type VI secretion system outer membrane lipoprotein TssJ/VasD/EvfM/SciN (COG3521): CSAL_RS11525 (WP_043558461.1, 172 aa)
- TssK, Type VI secretion system baseplate component TssK/ImpJ/VasE (COG3522): CSAL_RS11520 (WP_011507560.1, 448 aa)
- TssL, Type VI secretion system membrane component TssL/VasF/DotU (COG3455): CSAL_RS11515 (WP_011507559.1, 237 aa)
- TssM, Type VI secretion system membrane component TssM/ImcF/VasK (COG3523): CSAL_RS11500 (WP_011507556.1, 830 aa), CSAL_RS11510 (WP_011507558.1, 1335 aa)
- PAAR, Type VI secretion system tip component, contains N-terminal Pro-Ala-Ala-Arg (PAAR) domain (COG4104): CSAL_RS11480 (WP_011507551.1, 89 aa), CSAL_RS17090 (WP_011505625.1, 453 aa)
- TagF, Type VI secretion system regulator TagF/ImpM/SciT (COG3913): CSAL_RS11505 (WP_011507557.1, 305 aa)
Not found in this genome: TssN (COG6047), TssO (COG6048), Fha1 (COG3456), TagJ (COG4455), TagO (COG6040), Tai4 (COG6045), Tsi6 (COG6042), Tsi6 (COG6043), TsiV (COG6046), Tae4 (COG6044), VasL (COG6041)
